Pathway: Fatty acid degradation - Capillimicrobium parvum
KEGG pathway sbae00071
Organism: Capillimicrobium parvum (Prokaryotes > Bacteria > Actinomycetota > Capillimicrobium)
Genes are placed on KEGG's reference pathway by orthology. The organism may not use every step.
Class: Metabolism > Lipid metabolism

beta-Oxidation (module M00087, complete in this genome):
Step 1: Palmitoyl-CoA => trans-Hexadec-2-enoyl-CoA. Palmitoyl-CoA + FAD <=> trans-Hexadec-2-enoyl-CoA + FADH2 (R01279, EC 1.3.8.7). Catalysed by acyl-CoA dehydrogenase: DSM104329_00243, bbsG_1 (DSM104329_03510), bbsG_2 (DSM104329_03646), mmgC_3 (DSM104329_04381), mmgC_4 (DSM104329_04569), mmgC_5 (DSM104329_04617).
Step 2: trans-Hexadec-2-enoyl-CoA <=> (S)-3-Hydroxyhexadecanoyl-CoA. (S)-3-Hydroxyhexadecanoyl-CoA <=> trans-Hexadec-2-enoyl-CoA + H2O (R04738, EC 4.2.1.17). Catalysed by 3-hydroxyacyl-CoA dehydrogenase / enoyl-CoA hydratase / 3-hydroxybutyryl-CoA epimerase: fadJ_2 (DSM104329_02812).
Step 3: (S)-3-Hydroxyhexadecanoyl-CoA <=> 3-Oxopalmitoyl-CoA. (S)-3-Hydroxyhexadecanoyl-CoA + NAD+ <=> 3-Oxopalmitoyl-CoA + NADH + H+ (R04737, EC 1.1.1.35). Catalysed by 3-hydroxyacyl-CoA dehydrogenase / enoyl-CoA hydratase / 3-hydroxybutyryl-CoA epimerase: fadJ_2.
Step 4: 3-Oxopalmitoyl-CoA <=> Tetradecanoyl-CoA + Acetyl-CoA. Tetradecanoyl-CoA + Acetyl-CoA <=> CoA + 3-Oxopalmitoyl-CoA (R03991, EC 2.3.1.16). Catalysed by acetyl-CoA acyltransferase: thlA (DSM104329_02416), DSM104329_02539.
Step 5: Tetradecanoyl-CoA => trans-Tetradec-2-enoyl-CoA. Tetradecanoyl-CoA + FAD <=> trans-Tetradec-2-enoyl-CoA + FADH2 (R03990, EC 1.3.8.7). Catalysed by acyl-CoA dehydrogenase: DSM104329_00243, bbsG_1, bbsG_2, mmgC_3, mmgC_4, mmgC_5.
Step 6: trans-Tetradec-2-enoyl-CoA <=> (S)-3-Hydroxytetradecanoyl-CoA. (S)-3-Hydroxytetradecanoyl-CoA <=> trans-Tetradec-2-enoyl-CoA + H2O (R04740, EC 4.2.1.17). Catalysed by 3-hydroxyacyl-CoA dehydrogenase / enoyl-CoA hydratase / 3-hydroxybutyryl-CoA epimerase: fadJ_2.
Step 7: (S)-3-Hydroxytetradecanoyl-CoA <=> 3-Oxotetradecanoyl-CoA. (S)-3-Hydroxytetradecanoyl-CoA + NAD+ <=> 3-Oxotetradecanoyl-CoA + NADH (R04739, EC 1.1.1.35). Catalysed by 3-hydroxyacyl-CoA dehydrogenase / enoyl-CoA hydratase / 3-hydroxybutyryl-CoA epimerase: fadJ_2.
Step 8: 3-Oxotetradecanoyl-CoA <=> Lauroyl-CoA + Acetyl-CoA. Lauroyl-CoA + Acetyl-CoA <=> CoA + 3-Oxotetradecanoyl-CoA (R03858, EC 2.3.1.16). Catalysed by acetyl-CoA acyltransferase: thlA, DSM104329_02539.
Step 9: Lauroyl-CoA => 2-trans-Dodecenoyl-CoA. Lauroyl-CoA + FAD <=> 2-trans-Dodecenoyl-CoA + FADH2 (R03857, EC 1.3.8.7). Catalysed by acyl-CoA dehydrogenase: DSM104329_00243, bbsG_1, bbsG_2, mmgC_3, mmgC_4, mmgC_5.
Step 10: 2-trans-Dodecenoyl-CoA <=> (S)-3-Hydroxydodecanoyl-CoA. (S)-3-Hydroxydodecanoyl-CoA <=> 2-trans-Dodecenoyl-CoA + H2O (R04170, EC 4.2.1.17). Catalysed by 3-hydroxyacyl-CoA dehydrogenase / enoyl-CoA hydratase / 3-hydroxybutyryl-CoA epimerase: fadJ_2.
Step 11: (S)-3-Hydroxydodecanoyl-CoA <=> 3-Oxododecanoyl-CoA. (S)-3-Hydroxydodecanoyl-CoA + NAD+ <=> 3-Oxododecanoyl-CoA + NADH + H+ (R04741, EC 1.1.1.35). Catalysed by 3-hydroxyacyl-CoA dehydrogenase / enoyl-CoA hydratase / 3-hydroxybutyryl-CoA epimerase: fadJ_2.
Step 12: 3-Oxododecanoyl-CoA <=> Decanoyl-CoA + Acetyl-CoA. Decanoyl-CoA + Acetyl-CoA <=> CoA + 3-Oxododecanoyl-CoA (R04742, EC 2.3.1.16). Catalysed by acetyl-CoA acyltransferase: thlA, DSM104329_02539.
Step 13: Decanoyl-CoA => trans-Dec-2-enoyl-CoA. Decanoyl-CoA + FAD <=> trans-Dec-2-enoyl-CoA + FADH2 (R04754, EC 1.3.8.7). Catalysed by acyl-CoA dehydrogenase: DSM104329_00243, bbsG_1, bbsG_2, mmgC_3, mmgC_4, mmgC_5.
Step 14: trans-Dec-2-enoyl-CoA <=> (S)-Hydroxydecanoyl-CoA. (S)-Hydroxydecanoyl-CoA <=> trans-Dec-2-enoyl-CoA + H2O (R04744, EC 4.2.1.17). Catalysed by 3-hydroxyacyl-CoA dehydrogenase / enoyl-CoA hydratase / 3-hydroxybutyryl-CoA epimerase: fadJ_2.
Step 15: (S)-Hydroxydecanoyl-CoA <=> 3-Oxodecanoyl-CoA. Reaction R04743. No gene is listed for this step.
Step 16: 3-Oxodecanoyl-CoA <=> Octanoyl-CoA + Acetyl-CoA. Octanoyl-CoA + Acetyl-CoA <=> CoA + 3-Oxodecanoyl-CoA (R03778, EC 2.3.1.16). Catalysed by acetyl-CoA acyltransferase: thlA, DSM104329_02539.
Step 17: Octanoyl-CoA => trans-Oct-2-enoyl-CoA. Octanoyl-CoA + FAD <=> trans-Oct-2-enoyl-CoA + FADH2 (R03777, EC 1.3.8.7). Catalysed by acyl-CoA dehydrogenase: DSM104329_00243, bbsG_1, bbsG_2, mmgC_3, mmgC_4, mmgC_5.
Step 18: trans-Oct-2-enoyl-CoA <=> (S)-3-Hydroxyoctanoyl-CoA. (S)-3-Hydroxyoctanoyl-CoA <=> trans-Oct-2-enoyl-CoA + H2O (R04746, EC 4.2.1.17). Catalysed by 3-hydroxyacyl-CoA dehydrogenase / enoyl-CoA hydratase / 3-hydroxybutyryl-CoA epimerase: fadJ_2.
Step 19: (S)-3-Hydroxyoctanoyl-CoA <=> 3-Oxooctanoyl-CoA. (S)-3-Hydroxyoctanoyl-CoA + NAD+ <=> 3-Oxooctanoyl-CoA + NADH + H+ (R04745, EC 1.1.1.35). Catalysed by 3-hydroxyacyl-CoA dehydrogenase / enoyl-CoA hydratase / 3-hydroxybutyryl-CoA epimerase: fadJ_2.
Step 20: 3-Oxooctanoyl-CoA <=> Hexanoyl-CoA + Acetyl-CoA. Hexanoyl-CoA + Acetyl-CoA <=> CoA + 3-Oxooctanoyl-CoA (R04747, EC 2.3.1.16). Catalysed by acetyl-CoA acyltransferase: thlA, DSM104329_02539.
Step 21: Hexanoyl-CoA => trans-Hex-2-enoyl-CoA. Hexanoyl-CoA + FAD <=> trans-Hex-2-enoyl-CoA + FADH2 (R04751, EC 1.3.8.1, 1.3.8.7). Catalysed by butyryl-CoA dehydrogenase: acdA_5 (DSM104329_01419); acyl-CoA dehydrogenase: DSM104329_00243, bbsG_1, bbsG_2, mmgC_3, mmgC_4, mmgC_5.
Step 22: trans-Hex-2-enoyl-CoA <=> (S)-Hydroxyhexanoyl-CoA. (S)-Hydroxyhexanoyl-CoA <=> trans-Hex-2-enoyl-CoA + H2O (R04749, EC 4.2.1.17). Catalysed by 3-hydroxyacyl-CoA dehydrogenase / enoyl-CoA hydratase / 3-hydroxybutyryl-CoA epimerase: fadJ_2.
Step 23: (S)-Hydroxyhexanoyl-CoA <=> 3-Oxohexanoyl-CoA. (S)-Hydroxyhexanoyl-CoA + NAD+ <=> 3-Oxohexanoyl-CoA + NADH + H+ (R04748, EC 1.1.1.35). Catalysed by 3-hydroxyacyl-CoA dehydrogenase / enoyl-CoA hydratase / 3-hydroxybutyryl-CoA epimerase: fadJ_2.
Step 24: 3-Oxohexanoyl-CoA <=> Butanoyl-CoA + Acetyl-CoA. Acetyl-CoA + Butanoyl-CoA <=> CoA + 3-Oxohexanoyl-CoA (R01177, EC 2.3.1.16, 2.3.1.9). Catalysed by acetyl-CoA C-acetyltransferase: fadA_1 (DSM104329_01214), mmgA (DSM104329_01417), paaJ_2 (DSM104329_02282), fadA_2 (DSM104329_02811); acetyl-CoA acyltransferase: thlA, DSM104329_02539.
Step 25: Butanoyl-CoA => Crotonoyl-CoA. Butanoyl-CoA + FAD <=> FADH2 + Crotonoyl-CoA (R01175, EC 1.3.8.1, 1.3.8.7). Catalysed by butyryl-CoA dehydrogenase: acdA_5; acyl-CoA dehydrogenase: DSM104329_00243, bbsG_1, bbsG_2, mmgC_3, mmgC_4, mmgC_5.
Step 26: Crotonoyl-CoA <=> (S)-3-Hydroxybutanoyl-CoA. (S)-3-Hydroxybutanoyl-CoA <=> Crotonoyl-CoA + H2O (R03026, EC 4.2.1.17). Catalysed by 3-hydroxyacyl-CoA dehydrogenase / enoyl-CoA hydratase / 3-hydroxybutyryl-CoA epimerase: fadJ_2.
Step 27: (S)-3-Hydroxybutanoyl-CoA <=> Acetoacetyl-CoA. (S)-3-Hydroxybutanoyl-CoA + NAD+ <=> Acetoacetyl-CoA + NADH + H+ (R01975, EC 1.1.1.35). Catalysed by 3-hydroxyacyl-CoA dehydrogenase / enoyl-CoA hydratase / 3-hydroxybutyryl-CoA epimerase: fadJ_2.
Step 28: Acetoacetyl-CoA <=> Acetyl-CoA. 2 Acetyl-CoA <=> CoA + Acetoacetyl-CoA (R00238, EC 2.3.1.16, 2.3.1.9). Catalysed by acetyl-CoA C-acetyltransferase: fadA_1, mmgA, paaJ_2, fadA_2; acetyl-CoA acyltransferase: thlA, DSM104329_02539.

Further reactions:
  Hexadecanoic acid <=> Palmitoyl-CoA. ATP + Hexadecanoic acid + CoA <=> AMP + Palmitoyl-CoA + Diphosphate (R01280, EC 6.2.1.3). Catalysed by long-chain-fatty-acid---CoA ligase: fadD_1 (DSM104329_00352), lcfB_5 (DSM104329_01549), DSM104329_02674, DSM104329_04626, fadD_2 (DSM104329_05414).
  (S)-3-Hydroxybutanoyl-CoA <=> (R)-3-Hydroxybutanoyl-CoA (R03276, EC 5.1.2.3). Catalysed by 3-hydroxyacyl-CoA dehydrogenase / enoyl-CoA hydratase / 3-hydroxybutyryl-CoA epimerase: fadJ_2.
  Glutaryl-CoA => Crotonoyl-CoA. Glutaryl-CoA + FAD <=> FADH2 + Crotonoyl-CoA + CO2 (R02487, EC 1.3.8.6). Catalysed by glutaryl-CoA dehydrogenase: acdA_6 (DSM104329_01922).
  Primary alcohol <=> Aldehyde. Primary alcohol + NAD+ <=> Aldehyde + NADH + H+ (R00623, EC 1.1.1.1). Catalysed by alcohol dehydrogenase: adhD (DSM104329_03792); S-(hydroxymethyl)glutathione dehydrogenase / alcohol dehydrogenase: frmA (DSM104329_05227); acetaldehyde dehydrogenase / alcohol dehydrogenase: adhE (DSM104329_02676); alcohol dehydrogenase, propanol-preferring: adhT_2 (DSM104329_02051), adhA (DSM104329_05035).
  Aldehyde <=> Fatty acid. Aldehyde + NAD+ + H2O <=> Fatty acid + NADH + H+ (R00631, EC 1.2.1.3). Catalysed by aldehyde dehydrogenase (NAD+): styD_1 (DSM104329_00746).
  Oxidized rubredoxin => Reduced rubredoxin. 2 Reduced rubredoxin + NAD+ + H+ <=> 2 Oxidized rubredoxin + NADH (R02000, EC 1.18.1.3). Catalysed by 3-phenylpropionate/trans-cinnamate dioxygenase ferredoxin reductase component: ddmA1_2 (DSM104329_00885).

Modules complete in this genome:
  beta-Oxidation, acyl-CoA synthesis (M00086)
  beta-Oxidation (M00087)
